Clusters of the STRING functional association network
Organism: Fusicatenibacter saccharivorans

Transposase IS66, central domain, and IS66 Orf2 like protein: CUO22308.1, CUO22343.1, CUO99771.1, CUO99811.1, CUO99852.1
Mixed, incl. Regulation of nitrogen utilization, and tRNA synthetases class II (A): alaS_1, gpmI, alaS_2, CUN89783.1, CUO05765.1, CUO07300.1, CUO07344.1, CUO25216.1, glnK, amtB, glnB, CUO43720.1, yhgF, CUO70919.1
Mixed, incl. tRNA synthetases class II (A), and Metalloenzyme: alaS_1, gpmI, alaS_2, CUN89783.1, CUO05765.1, CUO25216.1, CUO70919.1
Mixed, incl. Transposase, and Transposase sub-family: CUN68212.1, CUN68295.1, CUN68360.1, CUO73342.1, CUO73369.1, CUO73497.1, CUO92724.1, CUO92753.1, CUO92781.1, CUO92803.1, CUO92861.1, CUO92892.1, CUO99968.1
Transposase, and IS66 C-terminal element: CUO73342.1, CUO73369.1, CUO92724.1, CUO92753.1, CUO99968.1
DNA integration, and DNA strand elongation: CUO99493.1, CUO99536.1, CUO99569.1, CUO99601.1, CUO99888.1, CUO99930.1
Mostly uncharacterized, incl. Hydrolase activity, acting on carbon-nitrogen (but not peptide) bonds, in linear amides, and Viral process: CUN94738.1, CUN94781.1, CUN94827.1, CUN94879.1, CUN94984.1, CUN95092.1, CUN95133.1, CUN95177.1, CUN95225.1, CUN95270.1, CUN95316.1, CUN95362.1, CUN95406.1, CUN95456.1, CUN95507.1, CUN95552.1, CUN95591.1, CUN95651.1, CUN95705.1, CUN95768.1, CUN95818.1, CUN95869.1, CUN95913.1, CUN95964.1, CUN96008.1, CUN96049.1, CUN96092.1, CUN96118.1, CUN96160.1, cwlH_1, CUN96251.1, pepD_2
Mostly uncharacterized, incl. Viral process, and Transposase activity: CUN94738.1, CUN94781.1, CUN94827.1, CUN94879.1, CUN94984.1, CUN95092.1, CUN95133.1, CUN95177.1, CUN95225.1, CUN95270.1, CUN95316.1, CUN95362.1, CUN95406.1, CUN95456.1, CUN95507.1, CUN95552.1, CUN95591.1, CUN95651.1, CUN95705.1
Mostly uncharacterized, incl. Viral process: CUN95270.1, CUN95316.1, CUN95362.1, CUN95406.1, CUN95456.1, CUN95507.1, CUN95552.1, CUN95591.1, CUN95651.1, CUN95705.1
Uncharacterized: CUN95406.1, CUN95456.1, CUN95507.1, CUN95552.1, CUN95591.1
Mixed, incl. Transposase activity, and Extracellular region: CUN94738.1, CUN94781.1, CUN94827.1, CUN94879.1, CUN94984.1
Mostly uncharacterized, incl. Listeria monocytogenes entry into host cells, and NlpC/P60 family: CUN95768.1, CUN95818.1, CUN95869.1, CUN95913.1, CUN95964.1, CUN96008.1, CUN96049.1, CUN96092.1, CUN96118.1, CUN96160.1, cwlH_1
Mixed, incl. NlpC/P60 family: CUN95768.1, CUN95818.1, CUN95869.1, CUN95913.1, CUN95964.1
Mixed, incl. ATPases associated with a variety of cellular activities: CUO59140.1, fbpC2, CUO59206.1, CUO59252.1, CUO59280.1
Mostly uncharacterized, incl. DNA helicase, DnaB-like, C-terminal, and Polynucleotide adenylyltransferase activity: CUO52915.1, CUO52958.1, CUO53050.1, CUO53087.1, CUO53119.1, CUO53153.1, CUO53189.1, CUO53239.1, CUO53274.1, CUO53309.1, CUO53341.1, CUO53384.1, CUO53420.1, CUO53459.1, CUO53495.1, CUO53528.1, CUO53566.1
Uncharacterized: CUO53274.1, CUO53309.1, CUO53341.1, CUO53384.1, CUO53420.1
Mixed, incl. DNA helicase, DnaB-like, C-terminal, and Acetyltransferase (GNAT) domain: CUO53050.1, CUO53087.1, CUO53119.1, CUO53153.1, CUO53189.1
Nitrogen regulatory protein PII, and Protein self-association: CUO07300.1, CUO07344.1, glnK, amtB, glnB
Mixed, incl. Cro/C1-type helix-turn-helix domain, and Extracellular region: CUN38262.1, CUN38306.1, CUN38349.1, CUN38392.1, CUN38443.1
Glycerol kinase activity, and Peptidase S1C: dhaD, glpK_1, htrA_2, cbbX, glpK_2
Mixed, incl. rRNA pseudouridine synthesis, and tRNA endonuclease-like domain superfamily: recU, rluC_1, CUN74644.1, CUN74687.1, rsuA, rsmF_1
Mixed, incl. Peptidase M18, and CNNM, transmembrane domain: CUO84220.1, CUO84252.1, dnaJ_3, apeA, ytfL, lrpC
Mixed, incl. tRNA threonylcarbamoyladenosine modification, and 3-tRNA processing endoribonuclease activity: ycfH, rsmA, CUO06866.1, CUO06945.1, ydiB, ydiC, CUO47324.1, CUO47361.1, gcp, rnz_2
tRNA threonylcarbamoyladenosine modification, and 3-tRNA processing endoribonuclease activity: ydiB, ydiC, CUO47324.1, gcp, rnz_2
Mixed, incl. RNA methylation, and HDIG domain: tpl, yfiC, rsmI, CUN54086.1, tnpR, CUN69499.1, rny, bsmA, hslO, CUN91433.1, CUN97604.1, recR, degA_3, rlmCD_1, CUO08322.1, CUO08359.1, dus_2, yhaM, rlmCD_2, nrnA_1, rsmF_2, tmcAL, trmB
Mixed, incl. Bacterial nucleoid, and GIY-YIG endonuclease: tpl, yfiC, rsmI, CUN69499.1, rny, bsmA, hslO, CUN97604.1, recR, degA_3, nrnA_1, tmcAL
Mixed, incl. GIY-YIG endonuclease, and RNA catabolic process: tpl, yfiC, rsmI, CUN69499.1, rny
Mixed, incl. (Uracil-5)-methyltransferase family, and Methyltransferase complex: CUN54086.1, tnpR, CUN91433.1, rlmCD_1, CUO08322.1, CUO08359.1, dus_2, yhaM, rlmCD_2, rsmF_2, trmB
Met-10+ like-protein, and Deubiquitinase activity: CUN54086.1, tnpR, CUN91433.1, yhaM, rlmCD_2
Mixed, incl. Terpenoid metabolic process, and DNA catabolic process: ispE, CUN76122.1, rpsA_2, cmk, CUN76278.1, murR, scpB, scpA, dxr, ispF, yhhT, hgdC, smc, recN, argR, ppnK, tlyA, dxs_3, CUO80563.1, xseB, xseA, nusB, CUO80826.1, CUO80853.1, rarA, CUO80947.1, yheS_4, CUO81016.1, CUO81041.1, sinR_3, ligA, rluF, CUO81225.1, CUO81347.1, CUO81384.1, nrdR, ispD1_2, ispG
Mixed, incl. Terpenoid metabolic process, and DNA catabolic process: ispE, dxr, ispF, recN, argR, ppnK, tlyA, dxs_3, CUO80563.1, xseB, xseA, nusB, CUO80826.1, CUO80853.1, rarA, CUO80947.1, yheS_4, CUO81016.1, CUO81041.1, sinR_3, ispD1_2, ispG
Mixed, incl. Isoprene biosynthesis, and DNA catabolic process: ispE, dxr, ispF, recN, argR, ppnK, tlyA, dxs_3, CUO80563.1, xseB, xseA, nusB, ispD1_2, ispG
DNA catabolic process, and NusB family: tlyA, CUO80563.1, xseB, xseA, nusB
Isoprene biosynthesis: ispE, dxr, ispF, dxs_3, ispD1_2, ispG
Mixed, incl. Protein glycosylation, and Sulfatase: CUO80947.1, yheS_4, CUO81016.1, CUO81041.1, sinR_3
Mixed, incl. Chromosome partition, and Lipid catabolic process: CUN76122.1, rpsA_2, cmk, CUN76278.1, murR, scpB, scpA, yhhT, hgdC, smc, ligA, rluF, CUO81225.1, CUO81347.1, CUO81384.1, nrdR
Mixed, incl. RpiR-like, SIS domain, and Ribosomal protein S1-like: CUN76122.1, rpsA_2, cmk, CUN76278.1, murR, hgdC
Mixed, incl. DisA/LigA, helix-hairpin-helix motif, and Pseudouridine synthase, RsuA/RluB/E/F: ligA, rluF, CUO81225.1, CUO81347.1, CUO81384.1, nrdR
Ribonucleoside monophosphate biosynthetic process, and Nitrogen metabolism: gmk_1, CUN65950.1, gdhA, pbuG, prs, proC, purA, purB, purH, pyrP, purD, purN, purM, purE, pyrE, pyrD, pyrK_1, pyrF, pyrC, guaA, guaB, carB, carA, CUO28581.1, apt, glnA_1, pyrK_3, gltD_1, CUO43753.1, ttcA, purF_1, proB, CUO57071.1, purC, proA, purF_2, pyrG, gltB, gltD_2, glnA_2, purL, pyrB, pyrI
Ribonucleoside monophosphate biosynthetic process, and Nitrogen metabolism: gmk_1, gdhA, pbuG, proC, purA, purB, purH, pyrP, purD, purN, purM, purE, pyrE, pyrD, pyrK_1, pyrF, pyrC, guaA, guaB, carB, carA, apt, glnA_1, pyrK_3, gltD_1, ttcA, purF_1, proB, purC, proA, purF_2, pyrG, gltB, gltD_2, glnA_2, purL, pyrB, pyrI
